Organism: Marinagarivorans cellulosilyticus GE09, genome GCF_021655555.1 (Gammaproteobacteria); 22 of 27 orthologous groups of one pathway present.

- FimT, Type IV pilus assembly protein FimT or FimU (COG4970): MARGE09_RS00415 (WP_236985362.1, 206 aa), MARGE09_RS05730 (WP_236986390.1, 199 aa), MARGE09_RS06905 (WP_236986607.1, 133 aa), MARGE09_RS06940 (WP_236986612.1, 177 aa), MARGE09_RS14285 (WP_236982960.1, 188 aa), MARGE09_RS14475 (WP_236983039.1, 166 aa), MARGE09_RS15980 (WP_236983518.1, 177 aa), MARGE09_RS19395 (WP_236984793.1, 191 aa)
- GspC, Type II secretion system/type IV pili GspC/PulC/PilP protein, contains PDZ domain (COG3031): MARGE09_RS17225 (WP_236984049.1, 319 aa)
- GspD, Type II/type III secretion systems/type IV pilus secretin GspD/PulD/PilQ/YscC/InvG/EscC/HrcC,GspD/ SctC family (COG1450): MARGE09_RS16700 (WP_236983833.1, 533 aa), MARGE09_RS17220 (WP_236984048.1, 654 aa)
- GspE, Type II secretion system/type IV pilus assembly ATPase GspE/PulE/PilB (COG2804): MARGE09_RS01500 (WP_236985601.1, 567 aa), MARGE09_RS06080 (WP_236986455.1, 587 aa), MARGE09_RS16695 (WP_275068728.1, 584 aa), MARGE09_RS17215 (WP_236984046.1, 508 aa)
- GspF, Type II secretion system/type IV pilus membrane platform protein GspF/PulF/PilC (COG1459): MARGE09_RS01495 (WP_236985600.1, 405 aa), MARGE09_RS16690 (WP_236983831.1, 408 aa), MARGE09_RS17210 (WP_236984044.1, 419 aa)
- GspL, Type II secretion system/type IV pilus alignment protein GspL/PulL/PilM (COG4972): MARGE09_RS01355 (WP_236985574.1, 355 aa), MARGE09_RS16720 (WP_236983841.1, 313 aa)
- GspM, Type II secretion system/type IV pilus alignment protein GspM/PulM/PilN (COG3166): MARGE09_RS01360 (WP_236985575.1, 188 aa)
- GspN, Type II secretion system protein GspN/PulN (COG6001): MARGE09_RS17170 (WP_236984029.1, 252 aa)
- GspO, Type II secretion system/type IV prepilin peptidase GspO/PulO/PilD (COG1989): MARGE09_RS01490 (WP_236985599.1, 295 aa)
- GspO, Type II secretion system/type IV prepilin peptidase GspO/PulO/PilD (COG2165): MARGE09_RS12780 (WP_236982466.1, 150 aa), MARGE09_RS12790 (WP_236982470.1, 266 aa), MARGE09_RS17195 (WP_236984038.1, 131 aa), MARGE09_RS17200 (WP_236984040.1, 190 aa), MARGE09_RS17205 (WP_236984042.1, 146 aa), MARGE09_RS21265 (WP_236985185.1, 143 aa), MARGE09_RS21630 (WP_275068721.1, 136 aa)
- ComE, Type II secretion system/DNA uptake membrane channel ComE/HofQ (COG4796): MARGE09_RS01375 (WP_236985578.1, 725 aa)
- PulJ, Type II secretion system protein PulJ/XcpW (COG4795): MARGE09_RS17190 (WP_236984036.1, 224 aa)
- PilO, Type II secretion system/type IV pilus alignment protein PilO (COG3167): MARGE09_RS01365 (WP_236985576.1, 205 aa)
- FimV, Type IV pilus assembly protein FimV (COG3170): MARGE09_RS04810 (WP_236986218.1, 1021 aa)
- PilE, Type IV pilus minor pilin/pseudopilin PilE (COG4968): MARGE09_RS01510 (WP_236985603.1, 144 aa), MARGE09_RS06880 (WP_255711895.1, 155 aa), MARGE09_RS06910 (WP_275068744.1, 134 aa), MARGE09_RS14290 (WP_275068723.1, 148 aa), MARGE09_RS19365 (WP_275068734.1, 150 aa)
- PilF, Type IV pilus assembly pilotin PilF, contains TPR repeats (COG3063): MARGE09_RS01600 (WP_236985621.1, 565 aa), MARGE09_RS11945 (WP_236982191.1, 253 aa), MARGE09_RS17145 (WP_236984021.1, 248 aa), MARGE09_RS17680 (WP_236984224.1, 389 aa)
- PilJ, PilJ domain of type IV pilus chemoreceptor PilJ (COG6004): MARGE09_RS13875 (WP_236982811.1, 699 aa)
- PilT, Type IV pilus retraction ATPase PilT/PilU (COG2805): MARGE09_RS12405 (WP_236982353.1, 344 aa)
- PilV, Type IV pilus minor pilin/pseudopilin PilV (COG4967): MARGE09_RS00420 (WP_236985364.1, 163 aa), MARGE09_RS06900 (WP_236986606.1, 189 aa), MARGE09_RS06935 (WP_236986611.1, 156 aa), MARGE09_RS19390 (WP_236984792.1, 154 aa)
- PilW, Type IV pilus minor pilin/pseudopilin PilW (COG4966): MARGE09_RS00425 (WP_236985366.1, 351 aa), MARGE09_RS04680 (WP_236986195.1, 247 aa), MARGE09_RS06895 (WP_236986605.1, 344 aa), MARGE09_RS06930 (WP_236986610.1, 335 aa), MARGE09_RS14275 (WP_236982956.1, 254 aa), MARGE09_RS14485 (WP_236983043.1, 216 aa), MARGE09_RS19385 (WP_236984791.1, 334 aa)
- PilX, Type IV pilus assembly protein PilX (COG4726): MARGE09_RS00430 (WP_236985368.1, 210 aa), MARGE09_RS06890 (WP_236986604.1, 180 aa), MARGE09_RS19380 (WP_236984790.1, 204 aa)
- PilY1, Type IV pilus tip-associated adhesin PilY1 (COG3419): MARGE09_RS00435 (WP_236985369.1, 1595 aa), MARGE09_RS06885 (WP_236986603.1, 1078 aa), MARGE09_RS06920 (WP_236986608.1, 1619 aa), MARGE09_RS19375 (WP_236984789.1, 1610 aa)
Not found in this genome: EpsS (COG6003), GspS (COG6002), PilA (COG4969), PilX2 (COG6006), PilY2 (COG6005)

Pathway or system: Type II secretion/Type IV pili.
